Virion - Adenovirus - Loxodonta africana (African savanna elephant)
KEGG pathway lav03267
Organism: Loxodonta africana (African savanna elephant) (Eukaryotes > Animals > Mammals > Proboscidea)
Derived from the reference map by orthology, which does not show that the pathway is active here.
Class: Genetic Information Processing > Information processing in viruses

Genes
  CD46 (104845922): membrane cofactor protein isoform X1 [K04007]
  CD80 (100661159): T-lymphocyte activation antigen CD80 [K05412]
  CD86 (100656594): T-lymphocyte activation antigen CD86 isoform X1 [K05413]
  CXADR (100656109): coxsackievirus and adenovirus receptor [K06788]
